Ubiquinone biosynthesis in Cyphellophora attinorum

Class: Cofactor biosynthesis. Proteins placed by automatic annotation (unreviewed entries).

Member: 2-methoxy-6-polyprenyl-1,4-benzoquinol methylase (EC 2.1.1.201). Genes: COQ5 (AB675_838, A0A0N1P1T1)
  a 2-methoxy-6-(all-trans-polyprenyl)benzene-1,4-diol + S-adenosyl-L-methionine = a 5-methoxy-2-methyl-3-(all-trans-polyprenyl)benzene-1,4-diol + S-adenosyl-L-homocysteine + H(+) [RHEA:28286]
Member: 3-demethoxyubiquinol 3-hydroxylase (EC 1.14.99.60). Genes: COQ7 (AB675_7708, A0A0N1HU73)
  a 5-methoxy-2-methyl-3-(all-trans-polyprenyl)benzene-1,4-diol + AH2 + O2 = a 3-demethylubiquinol + A + H2O [RHEA:50908]
Member: 4-hydroxy-3-methoxy-5-polyprenylbenzoate decarboxylase (EC 4.1.1.130). Genes: COQ4 (AB675_6324, A0A0N1H9E4)
  a 4-hydroxy-3-methoxy-5-(all-trans-polyprenyl)benzoate + H(+) = a 2-methoxy-6-(all-trans-polyprenyl)phenol + CO2 [RHEA:81179]
Member: 2-methoxy-6-polyprenylphenol 4-hydroxylase (EC 1.14.15.46); 4-hydroxy-3-polyprenylbenzoate 5-hydroxylase (EC 1.14.15.45). Genes: COQ6 (AB675_2519, A0A0N0NRA8)
  a 2-methoxy-6-(all-trans-polyprenyl)phenol + 2 reduced [2Fe-2S]-[ferredoxin] + O2 + 2 H(+) = a 2-methoxy-6-(all-trans-polyprenyl)benzene-1,4-diol + 2 oxidized [2Fe-2S]-[ferredoxin] + H2O [RHEA:81183]
  a 4-hydroxy-3-(all-trans-polyprenyl)benzoate + 2 reduced [2Fe-2S]-[ferredoxin] + O2 + 2 H(+) = a 3,4-dihydroxy-5-(all-trans-polyprenyl)benzoate + 2 oxidized [2Fe-2S]-[ferredoxin] + H2O [RHEA:81195]
Other members. Genes: AB675_2117 (A0A0N1P201)
